MapMan bin: Carbohydrate metabolism > gluconeogenesis > pyruvate orthophosphate dikinase activity
Species: Selaginella moellendorffii
Database: MapMan bin assignment (PLAZA 5.0)
Identifier: 3.10.2
Parent bin: Carbohydrate metabolism > gluconeogenesis
Child terms with annotated genes: Carbohydrate metabolism > gluconeogenesis > pyruvate orthophosphate dikinase activity > pyruvate orthophosphate dikinase (1); Carbohydrate metabolism > gluconeogenesis > pyruvate orthophosphate dikinase activity > regulatory pyruvate orthophosphate dikinase kinase (1)

Carbohydrate metabolism > gluconeogenesis > pyruvate orthophosphate dikinase activity > pyruvate orthophosphate dikinase (1):
SMO351G0542

Carbohydrate metabolism > gluconeogenesis > pyruvate orthophosphate dikinase activity > regulatory pyruvate orthophosphate dikinase kinase (1):
SMO147G0180
